Pathway: Styrene degradation - Flagellimonas ulvae
KEGG pathway fue00643
Organism: Flagellimonas ulvae (Prokaryotes > Bacteria > Bacteroidota > Flagellimonas)
The steps and any description are KEGG's general ones. This genome's genes are matched to them by orthology.
Only part of this genome's gene assignments is listed here.
Class: Metabolism > Xenobiotics biodegradation and metabolism

## Reactions
* Homogentisate => 4-Maleylacetoacetate. Homogentisate + Oxygen <=> 4-Maleylacetoacetate (R02519, EC 1.13.11.5). Catalysed by homogentisate 1,2-dioxygenase: ACOKFD_16675.
